Organism: Drosophila melanogaster

Receptors in cell-cell communication lists:
flz (Serine protease filzig): listed by FlyPhoneDB2; other; low rank; prediction
ttv (Exostosin-1): listed by FlyPhoneDB2; other; low rank; prediction

Ligand: Cp19
Protein name: Chorion protein S19